MapMan bin: RNA processing > pre-mRNA splicing > spliceosome assembly and disassembly > RNA helicase activities > RNA helicase (Prp5)
Species: Elaeis guineensis
Database: MapMan bin assignment (PLAZA 5.0)
Identifier: 16.2.7.1.2
Parent bin: RNA processing > pre-mRNA splicing > spliceosome assembly and disassembly > RNA helicase activities

Genes assigned to this bin (1):
- p5.00_sc00039_p0111
